Organism: Pandoraea bronchicola. Proteins placed by automatic annotation (unreviewed entries).

Member: UDP-glucose 4-epimerase (EC 5.1.3.2). Genes: PBR20603_00898 (A0A5E5BMP3)
  UDP-alpha-D-glucose = UDP-alpha-D-galactose [RHEA:22168]

Pathway: galactose metabolism (carbohydrate metabolism) in Pandoraea bronchicola.
